AGORA2 Klebsiella pneumoniae CHS153: Citric acid cycle
Organism: Klebsiella pneumoniae CHS153
24 reactions and 31 genes.
Reactions are grouped by the subsystem they have in other AGORA2 strains.

1. aconitase (half-reaction A, Citrate hydro-lyase), EC 4.2.1.3
   Citrate <=> cis-Aconitate + Water  (cytoplasm)
   Genes: Klebsiella_pneumoniae_CHS153__.RAST.CDS.2047 or (Klebsiella_pneumoniae_CHS153__.RAST.CDS.597 and unknown gene)

2. aconitase (half-reaction B, Isocitrate hydro-lyase), EC 4.2.1.3
   cis-Aconitate + Water <=> Isocitrate  (cytoplasm)
   Genes: Klebsiella_pneumoniae_CHS153__.RAST.CDS.2047 or (Klebsiella_pneumoniae_CHS153__.RAST.CDS.597 and unknown gene)

3. isocitrate dehydrogenase NAD irreversible
   Isocitrate + Nicotinamide adenine dinucleotide => 2-Oxoglutarate + Carbon dioxide + Nicotinamide adenine dinucleotide - reduced  (cytoplasm)

4. isocitrate dehydrogenase (NADP), EC 1.1.1.42
   Isocitrate + Nicotinamide adenine dinucleotide phosphate <=> 2-Oxoglutarate + Carbon dioxide + Nicotinamide adenine dinucleotide phosphate - reduced  (cytoplasm)

5. 2-oxoglutarate dehydrogenase, EC 1.2.4.2
   2-Oxoglutarate + proton + Thiamine diphosphate => 3-Carboxy-1-hydroxypropyl-ThPP + Carbon dioxide  (cytoplasm)
   Genes: Klebsiella_pneumoniae_CHS153__.RAST.CDS.1190

6. 3-Carboxy-1-hydroxypropyl-ThPP:lipoamide, EC 1.2.4.2
   3-Carboxy-1-hydroxypropyl-ThPP + lipoamide <=> S-Succinyldihydrolipoamide + Thiamine diphosphate  (cytoplasm)
   Genes: Klebsiella_pneumoniae_CHS153__.RAST.CDS.1190

7. Isocitrate lyase, EC 4.1.3.1
   Isocitrate => glyoxylate + Succinate  (cytoplasm)
   Genes: Klebsiella_pneumoniae_CHS153__.RAST.CDS.2360

8. succinate dehydrogenase, EC 1.3.5.2
   Flavin adenine dinucleotide oxidized + Succinate <=> Flavin adenine dinucleotide reduced + Fumarate  (cytoplasm)
   Genes: Klebsiella_pneumoniae_CHS153__.RAST.CDS.1195 or Klebsiella_pneumoniae_CHS153__.RAST.CDS.1194 or (unknown gene and (Klebsiella_pneumoniae_CHS153__.RAST.CDS.1191 or Klebsiella_pneumoniae_CHS153__.RAST.CDS.2534) and (Klebsiella_pneumoniae_CHS153__.RAST.CDS.1192 or Klebsiella_pneumoniae_CHS153__.RAST.CDS.2535)) or Klebsiella_pneumoniae_CHS153__.RAST.CDS.2532 or Klebsiella_pneumoniae_CHS153__.RAST.CDS.255 or Klebsiella_pneumoniae_CHS153__.RAST.CDS.2533

9. fumarate reductase, EC 1.3.99.1
   Fumarate + Menaquinol 8 => Menaquinone 8 + Succinate  (cytoplasm)
   Genes: Klebsiella_pneumoniae_CHS153__.RAST.CDS.1192 or Klebsiella_pneumoniae_CHS153__.RAST.CDS.2535 or (Klebsiella_pneumoniae_CHS153__.RAST.CDS.255 and unknown gene and Klebsiella_pneumoniae_CHS153__.RAST.CDS.2533 and Klebsiella_pneumoniae_CHS153__.RAST.CDS.1194 and Klebsiella_pneumoniae_CHS153__.RAST.CDS.1195 and Klebsiella_pneumoniae_CHS153__.RAST.CDS.2532) or ((Klebsiella_pneumoniae_CHS153__.RAST.CDS.2535 or Klebsiella_pneumoniae_CHS153__.RAST.CDS.1192) and (Klebsiella_pneumoniae_CHS153__.RAST.CDS.1191 or Klebsiella_pneumoniae_CHS153__.RAST.CDS.2534))

10. Malate dehydrogenase (menaquinone 8 as acceptor), EC 1.1.5.4
   L-malate + Menaquinone 8 => Menaquinol 8 + Oxaloacetate  (cytoplasm)
   Genes: Klebsiella_pneumoniae_CHS153__.RAST.CDS.3726 or Klebsiella_pneumoniae_CHS153__.RAST.CDS.249

11. Malate Dehydrogenase, EC 1.1.1.299, 1.1.1.37
   L-malate + Nicotinamide adenine dinucleotide <=> proton + Nicotinamide adenine dinucleotide - reduced + Oxaloacetate  (cytoplasm)
   Genes: Klebsiella_pneumoniae_CHS153__.RAST.CDS.4879 or Klebsiella_pneumoniae_CHS153__.RAST.CDS.3021

12. Oxaloacetate synthase, reversible, EC 2.3.3.1, 2.3.3.3, 4.1.3.7
   Citrate + Coenzyme A + proton <=> Acetyl-CoA + Water + Oxaloacetate  (cytoplasm)
   Genes: Klebsiella_pneumoniae_CHS153__.RAST.CDS.1196 or Klebsiella_pneumoniae_CHS153__.RAST.CDS.1459

13. phosphoenolpyruvate carboxykinase, EC 4.1.1.49
   ATP + Oxaloacetate => ADP + Carbon dioxide + Phosphoenolpyruvate  (cytoplasm)
   Genes: Klebsiella_pneumoniae_CHS153__.RAST.CDS.5028 or Klebsiella_pneumoniae_CHS153__.RAST.CDS.3238

14. succinate dehydrogenase (irreversible), EC 1.3.5.2
   Ubiquinone-8 + Succinate => Fumarate + Ubiquinol-8  (cytoplasm)
   Genes: Klebsiella_pneumoniae_CHS153__.RAST.CDS.2535 or Klebsiella_pneumoniae_CHS153__.RAST.CDS.1192 or (Klebsiella_pneumoniae_CHS153__.RAST.CDS.2532 and Klebsiella_pneumoniae_CHS153__.RAST.CDS.1195 and Klebsiella_pneumoniae_CHS153__.RAST.CDS.2533 and Klebsiella_pneumoniae_CHS153__.RAST.CDS.1194 and unknown gene and Klebsiella_pneumoniae_CHS153__.RAST.CDS.255) or ((Klebsiella_pneumoniae_CHS153__.RAST.CDS.2535 or Klebsiella_pneumoniae_CHS153__.RAST.CDS.1192) and (Klebsiella_pneumoniae_CHS153__.RAST.CDS.1191 or Klebsiella_pneumoniae_CHS153__.RAST.CDS.2534))

15. fumarate reductase, EC 1.3.99.1
   2-Demethylmenaquinol 8 + Fumarate => 2-Demethylmenaquinone 8 + Succinate  (cytoplasm)
   Genes: Klebsiella_pneumoniae_CHS153__.RAST.CDS.2535 or Klebsiella_pneumoniae_CHS153__.RAST.CDS.1192 or (Klebsiella_pneumoniae_CHS153__.RAST.CDS.1195 and Klebsiella_pneumoniae_CHS153__.RAST.CDS.2532 and Klebsiella_pneumoniae_CHS153__.RAST.CDS.255 and unknown gene and Klebsiella_pneumoniae_CHS153__.RAST.CDS.1194 and Klebsiella_pneumoniae_CHS153__.RAST.CDS.2533) or ((Klebsiella_pneumoniae_CHS153__.RAST.CDS.2535 or Klebsiella_pneumoniae_CHS153__.RAST.CDS.1192) and (Klebsiella_pneumoniae_CHS153__.RAST.CDS.1191 or Klebsiella_pneumoniae_CHS153__.RAST.CDS.2534))

16. succinyl-CoA synthetase (ADP-forming), EC 6.2.1.5
   ATP + Coenzyme A + Succinate <=> ADP + hydrogenphosphate + Succinyl-CoA  (cytoplasm)
   Genes: Klebsiella_pneumoniae_CHS153__.RAST.CDS.1188 and Klebsiella_pneumoniae_CHS153__.RAST.CDS.1187

17. succinyl-CoA:enzyme N6-(dihydrolipoyl)lysine S-succinyltransferase, irreversible
   dihydrolipoamide + Succinyl-CoA => S-Succinyldihydrolipoamide + Coenzyme A  (cytoplasm)
   Genes: Klebsiella_pneumoniae_CHS153__.RAST.CDS.1189

18. fumarate reductase, EC 1.3.99.1
   Fumarate + Ubiquinol-8 => Ubiquinone-8 + Succinate  (cytoplasm)

19. Fumarase, EC 4.2.1.2
   Fumarate + Water <=> L-malate  (cytoplasm)
   Genes: Klebsiella_pneumoniae_CHS153__.RAST.CDS.291 or Klebsiella_pneumoniae_CHS153__.RAST.CDS.258 or Klebsiella_pneumoniae_CHS153__.RAST.CDS.290

20. (S)-Malate:FAD oxidoreductase, irreversible
   Flavin adenine dinucleotide oxidized + L-malate => Flavin adenine dinucleotide reduced + Oxaloacetate  (cytoplasm)
   Genes: Klebsiella_pneumoniae_CHS153__.RAST.CDS.249 or Klebsiella_pneumoniae_CHS153__.RAST.CDS.3726

21. Malate dehydrogenase (ubiquinone 8 as acceptor), EC 1.1.5.4
   L-malate + Ubiquinone-8 => Oxaloacetate + Ubiquinol-8  (cytoplasm)
   Genes: Klebsiella_pneumoniae_CHS153__.RAST.CDS.249 or Klebsiella_pneumoniae_CHS153__.RAST.CDS.3726

22. malic enzyme (NAD), EC 1.1.1.38
   L-malate + Nicotinamide adenine dinucleotide => Carbon dioxide + Nicotinamide adenine dinucleotide - reduced + Pyruvate  (cytoplasm)
   Genes: Klebsiella_pneumoniae_CHS153__.RAST.CDS.2769

23. Citrate Lyase, EC 4.1.3.6
   Citrate => Acetate + Oxaloacetate  (cytoplasm)
   Genes: Klebsiella_pneumoniae_CHS153__.RAST.CDS.1951 or Klebsiella_pneumoniae_CHS153__.RAST.CDS.1952 or Klebsiella_pneumoniae_CHS153__.RAST.CDS.1950

24. succinate dehyrdogenase, EC 1.3.99.1
   Flavin adenine dinucleotide reduced + Ubiquinone-8 <=> Flavin adenine dinucleotide oxidized + Ubiquinol-8  (cytoplasm)
   Genes: ((Klebsiella_pneumoniae_CHS153__.RAST.CDS.2535 or Klebsiella_pneumoniae_CHS153__.RAST.CDS.1192) and (Klebsiella_pneumoniae_CHS153__.RAST.CDS.2534 or Klebsiella_pneumoniae_CHS153__.RAST.CDS.1191)) or Klebsiella_pneumoniae_CHS153__.RAST.CDS.1195 or Klebsiella_pneumoniae_CHS153__.RAST.CDS.1194

Genes: Klebsiella_pneumoniae_CHS153__.RAST.CDS.1190, Klebsiella_pneumoniae_CHS153__.RAST.CDS.2047, Klebsiella_pneumoniae_CHS153__.RAST.CDS.597, Klebsiella_pneumoniae_CHS153__.RAST.CDS.1951, Klebsiella_pneumoniae_CHS153__.RAST.CDS.1952, Klebsiella_pneumoniae_CHS153__.RAST.CDS.1950, Klebsiella_pneumoniae_CHS153__.RAST.CDS.1192, Klebsiella_pneumoniae_CHS153__.RAST.CDS.2535, Klebsiella_pneumoniae_CHS153__.RAST.CDS.255, Klebsiella_pneumoniae_CHS153__.RAST.CDS.2533, Klebsiella_pneumoniae_CHS153__.RAST.CDS.1194, Klebsiella_pneumoniae_CHS153__.RAST.CDS.1195, Klebsiella_pneumoniae_CHS153__.RAST.CDS.2532, Klebsiella_pneumoniae_CHS153__.RAST.CDS.1191, Klebsiella_pneumoniae_CHS153__.RAST.CDS.2534, Klebsiella_pneumoniae_CHS153__.RAST.CDS.291, Klebsiella_pneumoniae_CHS153__.RAST.CDS.258, Klebsiella_pneumoniae_CHS153__.RAST.CDS.290, Klebsiella_pneumoniae_CHS153__.RAST.CDS.2360, Klebsiella_pneumoniae_CHS153__.RAST.CDS.249, Klebsiella_pneumoniae_CHS153__.RAST.CDS.3726, Klebsiella_pneumoniae_CHS153__.RAST.CDS.4879, Klebsiella_pneumoniae_CHS153__.RAST.CDS.3021, Klebsiella_pneumoniae_CHS153__.RAST.CDS.2769, Klebsiella_pneumoniae_CHS153__.RAST.CDS.1196, Klebsiella_pneumoniae_CHS153__.RAST.CDS.1459, Klebsiella_pneumoniae_CHS153__.RAST.CDS.5028, Klebsiella_pneumoniae_CHS153__.RAST.CDS.3238, Klebsiella_pneumoniae_CHS153__.RAST.CDS.1188, Klebsiella_pneumoniae_CHS153__.RAST.CDS.1187, Klebsiella_pneumoniae_CHS153__.RAST.CDS.1189